Isopentenyl diphosphate biosynthesis via DXP pathway in Arcticibacterium luteifluviistationis

Class: Isoprenoid biosynthesis. Proteins placed by automatic annotation (unreviewed entries).

Sub-pathway: isopentenyl diphosphate from 1-deoxy-D-xylulose 5-phosphate
Step 1 of 6: 1-deoxy-D-xylulose-5-phosphate reductoisomerase (EC 1.1.1.267). Genes: dxr (DJ013_16595, A0A2Z4GFZ7)
  2-C-methyl-D-erythritol 4-phosphate + NADP(+) = 1-deoxy-D-xylulose 5-phosphate + NADPH + H(+) [RHEA:13717]
Step 2 of 6: 2-C-methyl-D-erythritol 4-phosphate cytidylyltransferase (EC 2.7.7.60). Genes: ispD (DJ013_11070, A0A2Z4GCQ5)
  2-C-methyl-D-erythritol 4-phosphate + CTP + H(+) = 4-CDP-2-C-methyl-D-erythritol + diphosphate [RHEA:13429]
Step 3 of 6: 4-(cytidine 5'-diphospho)-2-C-methyl-D-erythritol kinase (EC 2.7.1.148). Genes: ispE (DJ013_07825, A0A2Z4GAI3)
  4-CDP-2-C-methyl-D-erythritol + ATP = 4-CDP-2-C-methyl-D-erythritol 2-phosphate + ADP + H(+) [RHEA:18437]
Step 4 of 6: 2-C-methyl-D-erythritol 2,4-cyclodiphosphate synthase (EC 4.6.1.12). Genes: ispF (DJ013_19885, A0A2Z4GIN5)
  4-CDP-2-C-methyl-D-erythritol 2-phosphate = 2-C-methyl-D-erythritol 2,4-cyclic diphosphate + CMP [RHEA:23864]
Step 5 of 6: (E)-4-hydroxy-3-methylbut-2-enyl-diphosphate synthase (flavodoxin) (EC 1.17.7.3); (E)-4-hydroxy-3-methylbut-2-enyl-diphosphate synthase (ferredoxin) (EC 1.17.7.1). Genes: ispG (DJ013_02355, A0A2Z4G7N4)
  (2E)-4-hydroxy-3-methylbut-2-enyl diphosphate + oxidized [flavodoxin] + H2O + 2 H(+) = 2-C-methyl-D-erythritol 2,4-cyclic diphosphate + reduced [flavodoxin] [RHEA:43604]
  (2E)-4-hydroxy-3-methylbut-2-enyl diphosphate + 2 oxidized [2Fe-2S]-[ferredoxin] + H2O = 2-C-methyl-D-erythritol 2,4-cyclic diphosphate + 2 reduced [2Fe-2S]-[ferredoxin] + H(+) [RHEA:26119]
